A KEGG organism pathway
Organism: Suncus etruscus (white-toothed pygmy shrew) (Eukaryotes > Animals > Mammals > Eulipotyphla)
Projected from a reference pathway through KEGG orthologs, so not all of it need apply to this organism.

## Genes
* ATP4A (126028489): potassium-transporting ATPase alpha chain 1 [K01542; EC 7.2.2.19]
* ATP4B (126016026): potassium-transporting ATPase subunit beta [K01543; EC 7.2.2.19]
* 126026055: V-type proton ATPase catalytic subunit A-like [K02145; EC 7.1.2.2]
* ATP6V1A (126026056): V-type proton ATPase catalytic subunit A [K02145; EC 7.1.2.2]
* ATP6V0D2 (126020644): V-type proton ATPase subunit d 2 [K02146]
* ATP6V0D1 (126027409): V-type proton ATPase subunit d 1 [K02146]
* ATP6V1B2 (126004537): V-type proton ATPase subunit B, brain isoform [K02147]
* ATP6V1B1 (126024627): V-type proton ATPase subunit B, kidney isoform [K02147]
* ATP6V1C1 (126009460): V-type proton ATPase subunit C 1 [K02148]
* ATP6V1C2 (126024077): V-type proton ATPase subunit C 2 isoform X1 [K02148]
* ATP6V1D (126004074): V-type proton ATPase subunit D [K02149]
* ATP6V1E1 (126022106): LOW QUALITY PROTEIN: V-type proton ATPase subunit E 1 [K02150]
* ATP6V1E2 (126023946): LOW QUALITY PROTEIN: V-type proton ATPase subunit E 2 [K02150]
* 126023947: V-type H+-transporting ATPase subunit E [K02150]
* 126024413: V-type H+-transporting ATPase subunit E [K02150]
* 126024517: V-type H+-transporting ATPase subunit E [K02150]
* ATP6V1F (126011994): V-type proton ATPase subunit F [K02151]
* ATP6V1G2 (125996512): V-type proton ATPase subunit G 2 [K02152]
* 125998705: V-type H+-transporting ATPase subunit G [K02152]
* 126001970: V-type H+-transporting ATPase subunit G [K02152]
* ATP6V1G3 (126003492): V-type proton ATPase subunit G 3 [K02152]
* 126004107: V-type H+-transporting ATPase subunit G [K02152]
* ATP6V1G1 (126009674): V-type proton ATPase subunit G 1 [K02152]
* 126018319: V-type H+-transporting ATPase subunit G [K02152]
* ATP6V0E2 (126003250): V-type proton ATPase subunit e 2 [K02153]
* ATP6V0E1 (126012265): V-type proton ATPase subunit e 1 [K02153]
* 126016349: V-type H+-transporting ATPase subunit e [K02153]
* 126030788: V-type H+-transporting ATPase subunit e [K02153]
* ATP6V0A2 (126002008): V-type proton ATPase 116 kDa subunit a 2 [K02154]
* ATP6V0A4 (126010813): LOW QUALITY PROTEIN: V-type proton ATPase 116 kDa subunit a 4 [K02154]
* ATP6V0A1 (126016718): V-type proton ATPase 116 kDa subunit a 1 isoform X1 [K02154]
* TCIRG1 (126019106): V-type proton ATPase 116 kDa subunit a 3 [K02154]
* ATP6V0C (126001298): V-type proton ATPase 16 kDa proteolipid subunit c [K02155]
* SLC4A1 (126016914): LOW QUALITY PROTEIN: band 3 anion transport protein [K06573]
* SLC12A7 (126000770): solute carrier family 12 (potassium/chloride transporter), member 7 [K13627]
* CA2 (126020647): carbonic anhydrase 2 [K18245; EC 4.2.1.1]

This pathway is Collecting duct acid secretion - Suncus etruscus (white-toothed pygmy shrew).
KEGG pathway setr04966
Class: Organismal Systems > Excretory system

One of the important roles of the collecting duct segment of the kidney nephron is acid secretion. As daily food intake loads acid into the body, urinary acid excretion is essential, and urine pH can drop as low as 4.5. The alpha-intercalated cell of collecting duct is the main responsible for hydrogen secretion into the urine. The carbon dioxide, which is generated in the cells and enters from the blood, is changed to carbonic acid. This carbonic acid is divided into hydrogen ion and bicarbonate ion. Intracellular CA II catalyses the formation of these ions. The hydrogen ion is secreted into the lumen by the luminal H(+)-ATPase. The bicarbonate ion is transported to the blood side by the anion exchanger type 1. Hydrogen ion in the lumen is trapped by urinary buffers. These include ammonium and phosphate.
